Organism: Rhodobacter capsulatus SB 1003. Proteins placed by automatic annotation (unreviewed entries).

Sub-pathway: protoheme from protoporphyrin-IX
Step 1 of 1: protoporphyrin ferrochelatase (EC 4.98.1.1); coproporphyrin ferrochelatase (EC 4.99.1.9). Genes: hemH (RCAP_rcc00195, D5ALA4)
  heme b + 2 H(+) = protoporphyrin IX + Fe(2+) [RHEA:22584]
  Fe-coproporphyrin III + 2 H(+) = coproporphyrin III + Fe(2+) [RHEA:49572]

Pathway: protoheme biosynthesis (porphyrin-containing compound metabolism) in Rhodobacter capsulatus SB 1003.
